Trehalose biosynthesis I

Organism: Nicotiana attenuata
Source: Plant Reactome R-NAT-1119516; GO: trehalose biosynthetic process (GO:0005992)

Inferred computationally, by protein orthology, from the curated rice pathway; names of forms and residue numbers follow that pathway's proteins.

Parent pathway: Carbohydrate metabolism

Steps in order:

Step 1: alpha,alpha-trehalose-phosphate synthase (UDP-forming)
Reaction: G6P + UDP-Glc => UDP + αα-T6P + H+
Location: cytosol
Enzyme or catalyst: alpha,alpha-trehalose-phosphate synthase (UDP-forming), alpha,alpha-trehalose-phosphate synthase (UDP-forming) activity (EC 2.4.1.15)
Where:
  G6P = alpha-D-glucose 6-phosphate(2-)
  UDP-Glc = UDP-alpha-D-glucose(2-)
  αα-T6P = alpha,alpha-trehalose 6-phosphate
  alpha,alpha-trehalose-phosphate synthase (UDP-forming) = any of TPS6, Homologues of trehalose-6-phosphate synthase (LOC_OS05G44210.1), Homologues of trehalose-6-phosphate synthase (LOC_OS09G20990.1), Homologues of trehalose-6-phosphate synthase (LOC_OS02G54820.1)
  Homologues of trehalose-6-phosphate synthase (LOC_OS05G44210.1) = any of TPS1_0, LOC109217832
  Homologues of trehalose-6-phosphate synthase (LOC_OS09G20990.1) = any of TPS9_0, TPS9_1
  Homologues of trehalose-6-phosphate synthase (LOC_OS02G54820.1) = any of TPS11_0, TPS11_1
Leads to: step 2

Step 2: Trehalose-phosphatase
Reaction: αα-T6P + H2O => alpha,alpha'-trehalose + Pi
Location: cytosol
Enzyme or catalyst: TPPA_1, trehalose-phosphatase activity (EC 3.1.3.12)

Genes (8): LOC109217832, TPPA_1, TPS11_0, TPS11_1, TPS1_0, TPS6, TPS9_0, TPS9_1